Predicted complex ACO1-CDA
Organism: Homo sapiens
Complex Portal accession: CPX-14745

Components:
ACO1 (Cytoplasmic aconitate hydratase, UniProt P21399)
CDA (Cytidine deaminase, UniProt P32320)

hu.MAP: huMAP3_05161.1
Evidence: machine learning method evidence used in automatic assertion (ECO:0008004)